Glutathione metabolism in Ignavibacterium album JCM 16511

Class: Sulfur metabolism. Proteins placed by automatic annotation (unreviewed entries).

Member: glutathione gamma-glutamate hydrolase (EC 3.4.19.13); gamma-glutamyltransferase (EC 2.3.2.2). Genes: ggt (IALB_1552, I0AJV3)
  glutathione + H2O = L-cysteinylglycine + L-glutamate [RHEA:28807]
  an S-substituted glutathione + H2O = an S-substituted L-cysteinylglycine + L-glutamate [RHEA:59468]
  an N-terminal (5-L-glutamyl)-[peptide] + an alpha-amino acid = 5-L-glutamyl amino acid + an N-terminal L-alpha-aminoacyl-[peptide] [RHEA:23904]
